Gut microbiome atlas model msp_0142: Benzoate degradation
Organism: Blautia sp. CAG:52 & SG-772 & sp. 2789STDY5834917 (metagenomic species pangenome msp_0142)
6 reactions.
The model file names no subsystems; reactions are grouped by the subsystem or pathway that their identifiers have in BiGG, VMH, KEGG or MetaCyc, so a group may be only a fragment of its pathway.

1. 2-hydroxymuconic semi-aldehyde, EC 3.7.1.9
   H2O + 2-Hydroxymuconic semialdehyde → Formate + H+ + Oxopent-4-enoate  (cytosol)

2. Glutaconyl-1-CoA carboxy-lyase, EC 4.1.1.70
   H+ + Glutaconyl-1-CoA → CO2 + Crotonyl-CoA  (cytosol)

3. 4-Carboxymuconolactone carboxy-lyase, EC 4.1.1.44
   H+ + 4-Carboxymuconolactone ⇌ CO2 + 3-oxoadipate-enol-lactone  (cytosol)

4. 4-Carboxymethylbut-3-en-4-olide enol-lactonohydrolase, EC 3.1.1.24
   H2O + 3-oxoadipate-enol-lactone → H+ + 3-Oxoadipate  (cytosol)

5. 2-Hydroxy-2-hydropyrone-4,6-dicarboxylate:NAD+ 6-oxidoreductase, EC 1.2.1.45
   NAD + 2-Hydroxy-2-hydropyrone-4,6-dicarboxylate → NADH + H+ + 2-Pyrone-4,6-dicarboxylate  (cytosol)

6. 2-Hydroxy-2-hydropyrone-4,6-dicarboxylate:NADP+ 6-oxidoreductase, EC 1.2.1.45
   NADP + 2-Hydroxy-2-hydropyrone-4,6-dicarboxylate ⇌ NADPH + H+ + 2-Pyrone-4,6-dicarboxylate  (cytosol)